A KEGG organism pathway
Organism: Penicillium oxalicum (Eukaryotes > Fungi > Ascomycetes > Eurotiomycetes)
Genes are placed on KEGG's reference pathway by orthology. The organism may not use every step.
Only part of this genome's gene assignments is listed here.

## Reactions
- Roquefortine D <=> Roquefortine C (R12440, EC 1.-.-.-). Catalysed by gliotoxin/aspirochlorine/mycotoxins biosynthesis cytochrome P450 monooxygenase: POX_c04518.
- Histidyltryptophyldiketopiperazine <=> Dehydrohistidyltryptophyldiketopiperazine (R12438, EC 1.-.-.-). Catalysed by gliotoxin/aspirochlorine/mycotoxins biosynthesis cytochrome P450 monooxygenase: POX_c04518.

Name of this pathway: Staurosporine biosynthesis - Penicillium oxalicum
KEGG pathway pou00404
Class: Metabolism > Biosynthesis of other secondary metabolites
